# Protein homeostasis > ubiquitin-proteasome system > ubiquitin-fold protein deconjugation > ubiquitin deconjugation > UBP deubiquitinase activities > deubiquitinase (UBP5/8-11)

Organism: Oryza alta
Source: MapMan bin assignment (PLAZA 5.0)

Genes assigned to this bin (8):
- GWHGAZTO007651
- GWHGAZTO011932
- GWHGAZTO015947
- GWHGAZTO042120
- GWHGAZTO059927
- GWHGAZTO063967
- GWHGAZTO067755
- GWHGAZTO089812

Identifier: 19.2.3.1.1.3
Parent bin: Protein homeostasis > ubiquitin-proteasome system > ubiquitin-fold protein deconjugation > ubiquitin deconjugation > UBP deubiquitinase activities
